Mismatch repair - Desulfitobacterium dichloroeliminans
KEGG pathway ddl03430
Organism: Desulfitobacterium dichloroeliminans (Prokaryotes > Bacteria > Clostridia > Desulfitobacterium)
Genes are placed on KEGG's reference pathway by orthology. The organism may not use every step.
Class: Genetic Information Processing > Replication and repair

DNA mismatch repair (MMR) is a highly conserved biological pathway that plays a key role in maintaining genomic stability. MMR corrects DNA mismatches generated during DNA replication, thereby preventing mutations from becoming permanent in dividing cells. MMR also suppresses homologous recombination and was recently shown to play a role in DNA damage signaling. Defects in MMR are associated with genome-wide instability, predisposition to certain types of cancer including HNPCC, resistance to certain chemotherapeutic agents, and abnormalities in meiosis and sterility in mammalian systems. The Escherichia coli MMR pathway has been extensively studied and is well characterized. In E. coli, the mismatch-activated MutS-MutL-ATP complex licenses MutH to incise the nearest unmethylated GATC sequence. UvrD and an exonuclease generate a gap. This gap is filled by pol III and DNA ligase. The GATC sites are then methylated by Dam. Several human MMR proteins have been identified based on their homology to E. coli MMR proteins. These include human homologs of MutS and MutL. Although E. coli MutS and MutL proteins are homodimers, human MutS and MutL homologs are heterodimers. The role of hemimethylated dGATC sites as a signal for strand discrimination is not conserved from E. coli to human. Human MMR is presumed to be nick-directed in vivo, and is thought to discriminate daughter and template strands using a strand-specific nick.

Genes
* Desdi_1866: DNA mismatch repair protein MutS [K03555]
* Desdi_0184: DNA mismatch repair protein, MutS family [K07456]
* Desdi_1863: DNA mismatch repair protein MutL [K03572]
* Desdi_0126: DNA/RNA helicase, superfamily I [K03657; EC 5.6.2.4]
* Desdi_0475: DNA/RNA helicase, superfamily I [K03657; EC 5.6.2.4]
* Desdi_1257: ATP-dependent DNA helicase PcrA [K03657; EC 5.6.2.4]
* Desdi_1765: DNA/RNA helicase, superfamily I [K03657; EC 5.6.2.4]
* Desdi_2421: Exodeoxyribonuclease VII large subunit [K03601; EC 3.1.11.6]
* Desdi_2420: exonuclease VII small subunit [K03602; EC 3.1.11.6]
* Desdi_2511: single-stranded-DNA-specific exonuclease RecJ [K07462; EC 3.1.-.-]
* Desdi_3514: single-stranded DNA-binding protein [K03111]
* Desdi_1592: DNA-directed DNA polymerase III PolC [K02337; EC 2.7.7.7]
* Desdi_0827: DNA polymerase III, alpha chain [K03763; EC 2.7.7.7]
* Desdi_0003: DNA polymerase III, beta subunit [K02338; EC 2.7.7.7]
* Desdi_0020: DNA polymerase III, subunit gamma/tau [K02343; EC 2.7.7.7]
* Desdi_3022: DNA polymerase III, delta subunit [K02340; EC 2.7.7.7]
* Desdi_0030: hypothetical protein [K02341; EC 2.7.7.7]
* Desdi_1259: DNA ligase, NAD-dependent [K01972; EC 6.5.1.2]
* Desdi_1275: site-specific DNA methylase [K06223; EC 2.1.1.72]
* Desdi_1316: site-specific DNA methylase [K06223; EC 2.1.1.72]
* Desdi_1702: DNA adenine methylase Dam [K06223; EC 2.1.1.72]
* Desdi_1710: site-specific DNA methylase [K06223; EC 2.1.1.72]
* Desdi_3340: DNA adenine methylase Dam [K06223; EC 2.1.1.72]
